# Cell wall organisation > cutin and suberin > cuticular lipid formation > alkane-forming pathway

Organism: Oryza sativa ssp. indica
Source: MapMan bin assignment (PLAZA 5.0)

Cell wall organisation > cutin and suberin > cuticular lipid formation > alkane-forming pathway > CER1-CER3 alkane-forming complex (14):
OsR498G0307063500.01, OsR498G0203086600.01, OsR498G0102204200.01, OsR498G0204425600.01, OsR498G0509581100.01, OsR498G1221135300.01, OsR498G0204999000.01, OsR498G1019049200.01, OsR498G1018881800.01, OsR498G0204336600.01, OsR498G0917491900.01, OsR498G0102774100.01, OsR498G0613079500.01, OsR498G0511080300.01

Identifier: 21.9.1.7
Parent bin: Cell wall organisation > cutin and suberin > cuticular lipid formation
Child terms with annotated genes: Cell wall organisation > cutin and suberin > cuticular lipid formation > alkane-forming pathway > CER1-CER3 alkane-forming complex (14)
